Organism: Sphingobium psychrophilum. Proteins placed by automatic annotation (unreviewed entries).

Member: UDP-glucose 4-epimerase (EC 5.1.3.2). Genes: galE (HHL08_21990, A0A7X9WZH0), galE (HHL08_03115, A0A7X9ZSF6)
  UDP-alpha-D-glucose = UDP-alpha-D-galactose [RHEA:22168]

Pathway: galactose metabolism (carbohydrate metabolism) in Sphingobium psychrophilum.
